Glycerol degradation via glycerol kinase pathway in Bordetella genomosp. 11

Class: Polyol metabolism. Proteins placed by automatic annotation (unreviewed entries).

Sub-pathway: sn-glycerol 3-phosphate from glycerol
Step 1 of 1: glycerol kinase (EC 2.7.1.30). Genes: glpK (CAL28_25685, A0A261UMP3)
  glycerol + ATP = sn-glycerol 3-phosphate + ADP + H(+) [RHEA:21644]
